abscisic acid biosynthesis

Organism: Oryza nivara
Source: OnivaraCyc enzyme list, placed on PMN pathways by enzyme name (computationally predicted pathway/genome database)

Steps:
1. violaxanthin => trans-neoxanthin (EC 5.3.99.9; RXN1F-155)
   no enzyme is linked to this step in the database
2. trans-neoxanthin => 9'-cis-neoxanthin (EC 5.2.1; RXN-8074)
   no enzyme is linked to this step in the database
3. 9'-cis-neoxanthin + dioxygen => 2-cis,4-trans-xanthoxin + (3S,5R,6R)-3,5-dihydroxy-6,7-didehydro-5,6-dihydro-12'-apo-β-caroten-12'-al (EC 1.13.11.51; RXN-698)
   enzyme: 9-cis-epoxycarotenoid dioxygenase, encoded by ONIVA06G05370, ONIVA12G10470, ONIVA05G09410, ONIVA12G17950, ONIVA10G04000, ONIVA04G09060, ONIVA09G05240, ONIVA04G06070, ONIVA08G13240, ONIVA08G13280, ONIVA08G13290, ONIVA02G32130
4. 2-cis,4-trans-xanthoxin + NAD+ => (+)-cis-abscisic aldehyde + NADH + H+ (EC 1.1.1.288; 1.1.1.288-RXN)
   enzyme: xanthoxin dehydrogenase, encoded by ONIVA12G10830, ONIVA03G40040, ONIVA07G26970, ONIVA02G38830
5. (+)-cis-abscisic aldehyde + H2O + dioxygen => H+ + 2-cis-abscisate + hydrogen peroxide (EC 1.2.3.14; 1.2.3.14-RXN)
   no enzyme is linked to this step in the database

Genes (16): ONIVA06G05370, ONIVA12G10470, ONIVA05G09410, ONIVA12G17950, ONIVA10G04000, ONIVA04G09060, ONIVA09G05240, ONIVA04G06070, ONIVA08G13240, ONIVA08G13280, ONIVA08G13290, ONIVA02G32130, ONIVA12G10830, ONIVA03G40040, ONIVA07G26970, ONIVA02G38830

Identifier: PWY-695
Synonyms: ABA synthesis
Pathway class: Abscisic Acid Biosynthesis
Linked pathways: 2-cis-abscisate -> abscisic acid degradation to phaseic acid -> abscisic acid degradation by glucosylation
Expected taxonomic range: Embryophyta
Evidence in the reference record: experimental
References: PMID 15862093, 12692318

Summary (from the reference record of this pathway):
Abscisic acid was initially thought to induce abscission of leaves. Now, however, abscission is known to be regulated by ethylene. Accumulation of ABA during seed development has been associated with maturation of the seed, development of desiccation tolerance and suppression of vivipary. Rapid increases of ABA has also been linked to water stress-induced closure of stomata. (Buchanan et al, Biochemistry and Molecular Biology of Plants).
